MapMan bin: RNA processing > RNA 3'-end processing > mRNA polyadenylation > Cleavage Factor II (CF-IIm) complex > component Clp1
Species: Davidia involucrata
Database: MapMan bin assignment (PLAZA 5.0)
Identifier: 16.3.1.5.1
Parent bin: RNA processing > RNA 3'-end processing > mRNA polyadenylation > Cleavage Factor II (CF-IIm) complex

Genes assigned to this bin (2):
- Dinv06512
- Dinv07025
